Pathway: Carbapenem biosynthesis - Paenibacillus pabuli
KEGG pathway ppab00332
Organism: Paenibacillus pabuli (Prokaryotes > Bacteria > Bacilli > Paenibacillus)
Genes are placed on KEGG's reference pathway by orthology. The organism may not use every step.
Class: Metabolism > Biosynthesis of other secondary metabolites

Reactions:
- L-Glutamate => L-Glutamyl 5-phosphate. ATP + L-Glutamate <=> ADP + L-Glutamyl 5-phosphate (R00239, EC 2.7.2.11). Catalysed by glutamate 5-kinase: KET34_21875.
- L-Glutamyl 5-phosphate => L-Glutamate 5-semialdehyde. L-Glutamate 5-semialdehyde + Orthophosphate + NADP+ <=> L-Glutamyl 5-phosphate + NADPH + H+ (R03313, EC 1.2.1.41). Catalysed by glutamate-5-semialdehyde dehydrogenase: KET34_21880.
